UMP biosynthesis via de novo pathway in Anaeromicropila herbilytica

Class: Pyrimidine metabolism. Proteins placed by automatic annotation (unreviewed entries).

Sub-pathway: (S)-dihydroorotate from bicarbonate
Step 1 of 3: carbamoyl-phosphate synthase (glutamine-hydrolyzing) (EC 6.3.5.5); glutaminase (EC 3.5.1.2). Genes: carA (bsdtb5_14390, A0A7R7EJY7)
  hydrogencarbonate + L-glutamine + 2 ATP + H2O = carbamoyl phosphate + L-glutamate + 2 ADP + phosphate + 2 H(+) [RHEA:18633]
  L-glutamine + H2O = L-glutamate + NH4(+) [RHEA:15889]
Step 1 of 3: carbamoyl-phosphate synthase (glutamine-hydrolyzing) (EC 6.3.5.5); carbamoyl-phosphate synthase (ammonia) (EC 6.3.4.16). Genes: carB1 (bsdtb5_14400, A0A7R7EJ82)
  hydrogencarbonate + L-glutamine + 2 ATP + H2O = carbamoyl phosphate + L-glutamate + 2 ADP + phosphate + 2 H(+) [RHEA:18633]
  hydrogencarbonate + NH4(+) + 2 ATP = carbamoyl phosphate + 2 ADP + phosphate + 2 H(+) [RHEA:18029]
Step 2 of 3: aspartate carbamoyltransferase (EC 2.1.3.2). Genes: pyrB (bsdtb5_27360, A0A7R7EMP1)
  carbamoyl phosphate + L-aspartate = N-carbamoyl-L-aspartate + phosphate + H(+) [RHEA:20013]
Step 3 of 3: dihydroorotase (EC 3.5.2.3). Genes: pyrC (bsdtb5_15240, A0A7R7ICS1)
  (S)-dihydroorotate + H2O = N-carbamoyl-L-aspartate + H(+) [RHEA:24296]

Sub-pathway: orotate from (S)-dihydroorotate (NAD(+) route)
Step 1 of 1: dihydroorotate dehydrogenase (NAD(+)) (EC 1.3.1.14). Genes: pyrD (bsdtb5_15320, A0A7R7EK36)
  (S)-dihydroorotate + NAD(+) = orotate + NADH + H(+) [RHEA:13513]
  (S)-dihydroorotate + A = orotate + AH2 [RHEA:18073]

Sub-pathway: UMP from orotate
Step 1 of 2: orotate phosphoribosyltransferase (EC 2.4.2.10). Genes: pyrE (bsdtb5_15330, A0A7R7EK41)
  orotidine 5'-phosphate + diphosphate = orotate + 5-phospho-alpha-D-ribose 1-diphosphate [RHEA:10380]
Step 2 of 2: orotidine-5'-phosphate decarboxylase (EC 4.1.1.23). Genes: pyrF (bsdtb5_15250, A0A7R7EK83)
  orotidine 5'-phosphate + H(+) = UMP + CO2 [RHEA:11596]

Not placed at a step:
Other members. Genes: pyrK (bsdtb5_15310, A0A7R7EJY4)
